Glycolysis in Strongyloides ratti

Class: Carbohydrate degradation. Proteins placed by automatic annotation (unreviewed entries).

Sub-pathway: D-glyceraldehyde 3-phosphate and glycerone phosphate from D-glucose
Step 1 of 4: hexokinase (EC 2.7.1.1); glucokinase (EC 2.7.1.2). Genes: SRAE_X000193900 (A0A090KRV1)
  D-glucose + ATP = D-glucose 6-phosphate + ADP + H(+) [RHEA:17825]
  a D-hexose + ATP = a D-hexose 6-phosphate + ADP + H(+) [RHEA:22740]
  D-fructose + ATP = D-fructose 6-phosphate + ADP + H(+) [RHEA:16125]
Step 1 of 4: hexokinase (EC 2.7.1.1); glucokinase (EC 2.7.1.2); mannokinase (EC 2.7.1.7). Genes: SRAE_2000154700 (A0A090LAQ9)
  D-glucose + ATP = D-glucose 6-phosphate + ADP + H(+) [RHEA:17825]
  a D-hexose + ATP = a D-hexose 6-phosphate + ADP + H(+) [RHEA:22740]
  D-fructose + ATP = D-fructose 6-phosphate + ADP + H(+) [RHEA:16125]
  D-mannose + ATP = D-mannose 6-phosphate + ADP + H(+) [RHEA:11028]
Step 2 of 4: glucose-6-phosphate isomerase (EC 5.3.1.9). Genes: pgi (SRAE_2000064600, A0A090L893)
  alpha-D-glucose 6-phosphate = beta-D-fructose 6-phosphate [RHEA:11816]
Step 3 of 4: 6-phosphofructokinase (EC 2.7.1.11). Genes: SRAE_1000195100 (A0A090L6I8), SRAE_2000487000 (A0A090LRP6)
  beta-D-fructose 6-phosphate + ATP = beta-D-fructose 1,6-bisphosphate + ADP + H(+) [RHEA:16109]
Step 4 of 4: fructose-bisphosphate aldolase (EC 4.1.2.13). Genes: SRAE_2000254300 (A0A090LDK1), SRAE_2000207300 (A0A090MYL8)
  beta-D-fructose 1,6-bisphosphate = D-glyceraldehyde 3-phosphate + dihydroxyacetone phosphate [RHEA:14729]

Sub-pathway: D-glyceraldehyde 3-phosphate from glycerone phosphate
Step 1 of 1: triose-phosphate isomerase (EC 5.3.1.1). Genes: SRAE_1000028500 (A0A090L3C9)
  D-glyceraldehyde 3-phosphate = dihydroxyacetone phosphate [RHEA:18585]

Sub-pathway: pyruvate from D-glyceraldehyde 3-phosphate
Step 1 of 5: glyceraldehyde-3-phosphate dehydrogenase (phosphorylating) (EC 1.2.1.12); glyceraldehyde-3-phosphate dehydrogenase (NAD(P)(+)) (phosphorylating) (EC 1.2.1.59). Genes: SRAE_X000110700 (A0A090KP30), SRAE_2000333700 (A0A090LG10), SRAE_1000020900 (A0A090MU21)
  D-glyceraldehyde 3-phosphate + phosphate + NAD(+) = (2R)-3-phospho-glyceroyl phosphate + NADH + H(+) [RHEA:10300]
Step 2 of 5: phosphoglycerate kinase (EC 2.7.2.3). Genes: SRAE_2000447600 (A0A090N002)
  (2R)-3-phosphoglycerate + ATP = (2R)-3-phospho-glyceroyl phosphate + ADP [RHEA:14801]
Step 3 of 5: phosphoglycerate mutase (2,3-diphosphoglycerate-dependent) (EC 5.4.2.11); phosphoglycerate mutase (2,3-diphosphoglycerate-independent) (EC 5.4.2.12). Genes: SRAE_2000211800 (A0A090MYM7)
  (2R)-2-phosphoglycerate = (2R)-3-phosphoglycerate [RHEA:15901]
Step 5 of 5: pyruvate kinase (EC 2.7.1.40). Genes: SRAE_1000222200 (A0A090L2B4), SRAE_1000250600 (A0A090L383), SRAE_2000243700 (A0A090LJT0), SRAE_1000208200 (A0A090MWK0)
  pyruvate + ATP = phosphoenolpyruvate + ADP + H(+) [RHEA:18157]

Not placed at a step:
Other members. Genes: SRAE_1000136300 (A0A090MVT2)
